beta-Alanine metabolism - Halopseudomonas maritima
KEGG pathway harr00410
Organism: Halopseudomonas maritima (Prokaryotes > Bacteria > other Gammaproteobacteria > Halopseudomonas)
Derived from the reference map by orthology, which does not show that the pathway is active here.
Class: Metabolism > Metabolism of other amino acids

## Reactions
  Propenoyl-CoA <=> 3-Hydroxypropionyl-CoA. 3-Hydroxypropionyl-CoA <=> Propenoyl-CoA + H2O (R03045, EC 4.2.1.17). Catalysed by enoyl-CoA hydratase: HV822_17915; 3-hydroxyacyl-CoA dehydrogenase / enoyl-CoA hydratase / 3-hydroxybutyryl-CoA epimerase / enoyl-CoA isomerase: fadB (HV822_15950).
  3-Oxopropanoate => Acetyl-CoA. 3-Oxopropanoate + CoA + NAD+ <=> Acetyl-CoA + CO2 + NADH + H+ (R00705, EC 1.2.1.18, 1.2.1.27). Catalysed by malonate-semialdehyde dehydrogenase (acetylating) / methylmalonate-semialdehyde dehydrogenase: HV822_15605.
  3-Oxopropanoate => Acetyl-CoA. 3-Oxopropanoate + CoA + NADP+ <=> Acetyl-CoA + CO2 + NADPH + H+ (R00706, EC 1.2.1.18). Catalysed by malonate-semialdehyde dehydrogenase (acetylating) / methylmalonate-semialdehyde dehydrogenase: HV822_15605.
  3-Oxopropanoate <=> beta-Alanine. L-Alanine + 3-Oxopropanoate <=> Pyruvate + beta-Alanine (R00907, EC 2.6.1.18). Catalysed by beta-alanine--pyruvate transaminase: HV822_10150, HV822_15600.
  beta-Alanine <=> 3-Oxopropanoate. beta-Alanine + 2-Oxoglutarate <=> 3-Oxopropanoate + L-Glutamate (R00908, EC 2.6.1.19). Catalysed by 4-aminobutyrate aminotransferase: HV822_13135.
  beta-Alanine => Pantothenate. ATP + (R)-Pantoate + beta-Alanine <=> AMP + Diphosphate + Pantothenate (R02473, EC 6.3.2.1). Catalysed by pantoate--beta-alanine ligase: panC (HV822_11755).
  3-Aminopropanal => beta-Alanine. 3-Aminopropanal + NAD+ + H2O <=> beta-Alanine + NADH + H+ (R00904, EC 1.2.1.3). Catalysed by aldehyde dehydrogenase (NAD+): HV822_17140.
  4-Aminobutyraldehyde => 4-Aminobutanoate. 4-Aminobutyraldehyde + NAD+ + H2O <=> 4-Aminobutanoate + NADH + H+ (R02549, EC 1.2.1.3). Catalysed by aldehyde dehydrogenase (NAD+): HV822_17140.
